L-serine biosynthesis in Drosophila pseudoobscura pseudoobscura

Class: Amino-acid biosynthesis. Proteins placed by automatic annotation (unreviewed entries).

Sub-pathway: L-serine from 3-phospho-D-glycerate
Step 2 of 3: phosphoserine transaminase (EC 2.6.1.52). Genes: LOC4800458 (A0A6I8UM85)
  O-phospho-L-serine + 2-oxoglutarate = 3-phosphooxypyruvate + L-glutamate [RHEA:14329]
  4-(phosphooxy)-L-threonine + 2-oxoglutarate = (R)-3-hydroxy-2-oxo-4-phosphooxybutanoate + L-glutamate [RHEA:16573]

Not placed at a step:
Other members. Genes: aay (Q29FA2)
